CMP-KDO biosynthesis II (from D-arabinose 5-phosphate)

Organism: Digitaria exilis
Source: Plant Reactome R-DEX-1119532; GO: purine deoxyribonucleotide biosynthetic process (GO:0009153)

Inferred computationally, by protein orthology, from the curated rice pathway; names of forms and residue numbers follow that pathway's proteins.

Part of: Carbohydrate metabolism

Steps (the source gives no order):

Reaction 1: 2-dehydro-3-deoxyphosphooctonate aldolase
Inputs: D-arabinose 5-phosphate + H2O + PEP
Outputs: 3-deoxy-D-manno-octulosonate 8-P + Pi
Location: cytosol
Enzyme or catalyst: Homologues of 2-dehydro-3-deoxyphosphooctonate aldolase (LOC_OS12G10784.1), 3-deoxy-8-phosphooctulonate synthase activity (EC 2.5.1.55)
Where:
  D-arabinose 5-phosphate = aldehydo-D-arabinose 5-phosphate
  PEP = phosphonatoenolpyruvate
  3-deoxy-D-manno-octulosonate 8-P = 8-phospho-3-deoxy-D-manno-oct-2-ulosonic acid
  Homologues of 2-dehydro-3-deoxyphosphooctonate aldolase (LOC_OS12G10784.1) = any of Dexi3A01G0005740, Dexi3B01G0005790

Reaction 2: 3-deoxy-manno-octulosonate cytidylyltransferase
Inputs: 3-deoxy-D-manno-octulosonate + CTP
Outputs: CMP-3-deoxy-D-manno-octulosonate + PPi
Location: cytosol
Enzyme or catalyst: Homologues of 3-deoxy-manno-octulosonate cytidylyltransferase (LOC_OS05G48750.1), 3-deoxy-manno-octulosonate cytidylyltransferase activity (EC 2.7.7.38)
Where:
  3-deoxy-D-manno-octulosonate = keto-3-deoxy-D-manno-octulosonic acid
  CMP-3-deoxy-D-manno-octulosonate = CMP-3-deoxy-alpha-D-manno-octulosonic acid
  Homologues of 3-deoxy-manno-octulosonate cytidylyltransferase (LOC_OS05G48750.1) = any of Dexi3A01G0016540, Dexi3B01G0016860

Members (4): Dexi3A01G0005740, Dexi3A01G0016540, Dexi3B01G0005790, Dexi3B01G0016860